Tricarboxylic acid cycle in Legionella sainthelensi

Class: Carbohydrate metabolism. Proteins placed by automatic annotation (unreviewed entries).

Sub-pathway: isocitrate from oxaloacetate
Step 1 of 2: citrate synthase (unknown stereospecificity) (EC 2.3.3.16); citrate (Si)-synthase (EC 2.3.3.1). Genes: gltA (CAB17_13120, A0A0W0YTK7)
  oxaloacetate + acetyl-CoA + H2O = citrate + CoA + H(+) [RHEA:16845]
Step 1 of 2: citrate synthase (unknown stereospecificity) (EC 2.3.3.16); citrate (Si)-synthase (EC 2.3.3.1); 2-methylcitrate synthase (EC 2.3.3.5). Genes: CAB17_14345 (A0A2H5FNJ5)
  oxaloacetate + acetyl-CoA + H2O = citrate + CoA + H(+) [RHEA:16845]
  propanoyl-CoA + oxaloacetate + H2O = (2S,3S)-2-methylcitrate + CoA + H(+) [RHEA:23780]
Step 2 of 2: aconitate hydratase (EC 4.2.1.3); 2-methylisocitrate dehydratase (EC 4.2.1.99). Genes: acnA (CAB17_13635, A0A2H5FN17)
  citrate = D-threo-isocitrate [RHEA:10336]
  (2S,3R)-3-hydroxybutane-1,2,3-tricarboxylate = 2-methyl-cis-aconitate + H2O [RHEA:17941]

Sub-pathway: succinate from succinyl-CoA (ligase route)
Step 1 of 1: succinate--CoA ligase (ADP-forming) (EC 6.2.1.5); succinate--CoA ligase (GDP-forming) (EC 6.2.1.4). Genes: sucC (CAB17_06105, A0A0W0YNT7), sucD (CAB17_06110, A0A2H5FJF0)
  succinate + ATP + CoA = succinyl-CoA + ADP + phosphate [RHEA:17661]
  GTP + succinate + CoA = succinyl-CoA + GDP + phosphate [RHEA:22120]

Sub-pathway: fumarate from succinate (eukaryal route)
Step 1 of 1: succinate dehydrogenase (EC 1.3.5.1). Genes: CAB17_06085 (A0A2H5FJH6)
  a quinone + succinate = fumarate + a quinol [RHEA:40523]

Sub-pathway: (S)-malate from fumarate
Step 1 of 1: fumarate hydratase (EC 4.2.1.2). Genes: fumC (CAB17_04705, A0A2H5FIS8)
  (S)-malate = fumarate + H2O [RHEA:12460]

Not placed at a step:
Other members. Genes: sdhD (CAB17_06080, A0A2H5FJF8)
